# Proteasome - Daphnia pulex (common water flea)
KEGG pathway dpx03050
Organism: Daphnia pulex (common water flea) (Eukaryotes > Animals > other Arthropods > Crustaceans)
The steps and any description are KEGG's general ones. This genome's genes are matched to them by orthology.
Class: Genetic Information Processing > Folding, sorting and degradation

Genes
* DAPPUDRAFT_227411: hypothetical protein [K03033]
* DAPPUDRAFT_302228: hypothetical protein [K06693]
* DAPPUDRAFT_309024: hypothetical protein [K06693]
* DAPPUDRAFT_198904: hypothetical protein [K03035]
* DAPPUDRAFT_58294: hypothetical protein [K03036]
* DAPPUDRAFT_305955: hypothetical protein [K03037]
* DAPPUDRAFT_49603: hypothetical protein [K03038]
* DAPPUDRAFT_303048: hypothetical protein [K03039]
* DAPPUDRAFT_304982: hypothetical protein [K03030]
* DAPPUDRAFT_215895: hypothetical protein [K03031]
* DAPPUDRAFT_327432: hypothetical protein [K10881]
* DAPPUDRAFT_44914: hypothetical protein [K03029]
* DAPPUDRAFT_300699: hypothetical protein [K03028]
* DAPPUDRAFT_323527: hypothetical protein [K03032]
* DAPPUDRAFT_194394: hypothetical protein [K06691]
* DAPPUDRAFT_199479: hypothetical protein [K06691]
* DAPPUDRAFT_306359: hypothetical protein [K03061]
* DAPPUDRAFT_306388: hypothetical protein [K03062]
* DAPPUDRAFT_52572: hypothetical protein [K03066]
* DAPPUDRAFT_308117: hypothetical protein [K03064]
* DAPPUDRAFT_299812: hypothetical protein [K03065]
* DAPPUDRAFT_233773: hypothetical protein [K03063]
* DAPPUDRAFT_304599: hypothetical protein [K03063]
* DAPPUDRAFT_220747: hypothetical protein [K06698]
* DAPPUDRAFT_201347: hypothetical protein [K06699]
* DAPPUDRAFT_231549: proteasome subunit alpha type 6-like protein [K02730; EC 3.4.25.1]
* DAPPUDRAFT_230922: hypothetical protein [K02726; EC 3.4.25.1]
* DAPPUDRAFT_231772: hypothetical protein [K02728; EC 3.4.25.1]
* DAPPUDRAFT_231056: hypothetical protein [K02731; EC 3.4.25.1]
* DAPPUDRAFT_231717: hypothetical protein [K02729; EC 3.4.25.1]
* DAPPUDRAFT_308807: hypothetical protein [K02725; EC 3.4.25.1]
* DAPPUDRAFT_306433: hypothetical protein [K02727; EC 3.4.25.1]
* DAPPUDRAFT_306867: hypothetical protein [K02738; EC 3.4.25.1]
* DAPPUDRAFT_303409: hypothetical protein [K02739; EC 3.4.25.1]
* DAPPUDRAFT_231791: hypothetical protein [K02735; EC 3.4.25.1]
* DAPPUDRAFT_300859: hypothetical protein [K02734; EC 3.4.25.1]
* DAPPUDRAFT_303318: hypothetical protein [K02737; EC 3.4.25.1]
* DAPPUDRAFT_303852: hypothetical protein [K02737; EC 3.4.25.1]
* DAPPUDRAFT_230628: hypothetical protein [K02732; EC 3.4.25.1]
* DAPPUDRAFT_99667: hypothetical protein [K02736; EC 3.4.25.1]
* DAPPUDRAFT_119605: hypothetical protein [K06700]
* DAPPUDRAFT_302186: hypothetical protein [K06700]
* DAPPUDRAFT_190410: hypothetical protein [K11599]
